One subsystem of Path2Models BMID000000140790, a genome-scale metabolic model of Brucella suis biovar 1 (strain 1330): 46 reactions and 46 genes.
The model assigns no subsystems; reactions are grouped by the KEGG pathway of their KEGG reaction, so a group may be only a fragment of its pathway. Arrows are two-way because the pipeline did not curate directions.

- L-argininium(1+) + fumarate(2-) <-> (N(omega)-L-arginino)succinate(1-) in the intracellular. 2-(Nomega-L-arginino)succinate arginine-lyase (fumarate-forming) (EC 4.3.2.1), encoded by argH. KEGG R01086.
- H(+) + diphosphate(3-) + AMP + (N(omega)-L-arginino)succinate(1-) <-> L-citrulline zwitterion + ATP + L-aspartate(1-) in the intracellular. L-Citrulline:L-aspartate ligase (AMP-forming) (EC 6.3.4.5), encoded by BR_RS00345. KEGG R01954.
- H(+) + L-glutamine zwitterion + ADP + phosphate <-> NH4(+) + ATP + L-glutamate in the intracellular. L-Glutamate:ammonia ligase (ADP-forming) (EC 6.3.1.2), encoded by glnA or BR_RS13460 or BR_RS13615 or glsA. KEGG R00253.
- H2O + NAD(+) + L-glutamate <-> H(+) + NADH(2-) + NH4(+) + 2-oxoglutarate in the intracellular. L-glutamate:NAD+ oxidoreductase (deaminating) (EC 1.4.1.2, 1.4.1.3, 1.4.1.4), encoded by BR_RS08360 or BR_RS01050 or BR_RS01330 or BR_RS06905 or gltB or BR_RS10315. KEGG R00243.
- H2O + NADP(+) + L-glutamate <-> H(+) + NH4(+) + 2-oxoglutarate + NADPH in the intracellular. L-Glutamate:NADP+ oxidoreductase (deaminating) (EC 1.4.1.13, 1.4.1.2, 1.4.1.3, 1.4.1.4), encoded by BR_RS01050 or BR_RS01330 or BR_RS06905 or BR_RS08360 or gltB or BR_RS10315. KEGG R00248.
- 2-oxoglutarate + N(2)-acetyl-L-ornithine zwitterion <-> 2-acetamido-5-oxopentanoate + L-glutamate in the intracellular. N2-Acetyl-L-ornithine:2-oxoglutarate aminotransferase (EC 2.6.1.11), encoded by BR_RS01410. KEGG R02283.
- H(+) + N-acetyl-L-gamma-glutamyl phosphate(3-) + NADPH <-> 2-acetamido-5-oxopentanoate + NADP(+) + phosphate in the intracellular. N-acetyl-L-glutamate-5-semialdehyde:NADP+ 5-oxidoreductase (phosphrylating) (EC 1.2.1.38), encoded by argC. KEGG R03443.
- 2 H2O + (S)-1-pyrroline-5-carboxylate + NADP(+) <-> H(+) + NADPH + L-glutamate in the intracellular. (S)-1-pyrroline-5-carboxylate:NADP+ oxidoreductase (EC 1.5.1.12), encoded by putA. KEGG R00708.
- H2O + L-glutamine zwitterion <-> NH4(+) + L-glutamate in the intracellular. L-Glutamine amidohydrolase (EC 1.4.1.13, 1.4.7.1, 3.5.1.2, 3.5.1.38, 4.3.3.6, 6.3.5.4, 6.3.5.5), encoded by glsA or glnA or BR_RS13460 or BR_RS13615. KEGG R00256.
- 2 H2O + (S)-1-pyrroline-5-carboxylate + NAD(+) <-> H(+) + NADH(2-) + L-glutamate in the intracellular. (S)-1-pyrroline-5-carboxylate:NAD+ oxidoreductase (EC 1.5.1.-, 1.5.1.12), encoded by putA. KEGG R00707.
- H(+) + CoA + N-acetyl-L-glutamate(2-) <-> acetyl-CoA(4-) + L-glutamate in the intracellular. acetyl-CoA:L-glutamate N-acetyltransferase (EC 2.1.4.1, 2.3.1.1), encoded by argJ. KEGG R00259.
- L-ornithinium(1+) + N-acetyl-L-glutamate(2-) <-> N(2)-acetyl-L-ornithine zwitterion + L-glutamate in the intracellular. N2-Acetyl-L-ornithine:L-glutamate N-acetyltransferase (EC 2.3.1.35), encoded by argJ. KEGG R02282.
- H2O + N(2)-acetyl-L-ornithine zwitterion <-> L-ornithinium(1+) + acetate in the intracellular. N2-Acetyl-L-ornithine amidohydrolase (EC 3.5.1.14, 3.5.1.16), encoded by argJ. KEGG R00669.
- H2O + L-argininium(1+) <-> L-ornithinium(1+) + urea in the intracellular. L-Arginine amidinohydrolase (EC 3.5.3.1), encoded by rocF. KEGG R00551.
- L-ornithinium(1+) + 2-oxoglutarate <-> L-glutamic 5-semialdehyde zwitterion + L-glutamate in the intracellular. L-Ornithine:2-oxo-acid aminotransferase (EC 2.6.1.13), encoded by BR_RS14030. KEGG R00667.
- H2O + L-glutamic 5-semialdehyde zwitterion + NAD(+) <-> 2 H(+) + NADH(2-) + L-glutamate in the intracellular. L-Glutamate 5-semialdehyde:NAD+ oxidoreductase (EC 1.5.1.12), encoded by putA. KEGG R00245.
- 2-oxoglutarate + 4-hydroxy-L-glutamate(1-) <-> L-glutamate + D-4-hydroxy-2-oxoglutarate in the intracellular. L-erythro-4-hydroxyglutamate:2-oxoglutarate aminotransferase (EC 2.6.1.1, 2.6.1.23), encoded by BR_RS06905 or BR_RS14415. KEGG R05052.
- 4-hydroxy-L-glutamate(1-) + oxaloacetate <-> D-4-hydroxy-2-oxoglutarate + D-aspartate(1-) in the intracellular. D-Aspartate:2-oxoglutarate aminotransferase (EC 2.6.1.21), encoded by BR_RS14415 or BR_RS06905. KEGG R05053.
- ATP + L-glutamate <-> L-gamma-glutamyl phosphate(2-) + ADP in the intracellular. ATP:L-glutamate 5-phosphotransferase (EC 2.7.2.11), encoded by proB. KEGG R00239.
- H(+) + L-gamma-glutamyl phosphate(2-) + NADPH <-> L-glutamic 5-semialdehyde zwitterion + NADP(+) + phosphate in the intracellular. L-glutamate-5-semialdehyde:NADP+ 5-oxidoreductase (phosphorylating) (EC 1.2.1.41), encoded by BR_RS08470. KEGG R03313.
- 2 H(+) + (S)-1-pyrroline-5-carboxylate + NADPH <-> L-proline + NADP(+) in the intracellular. L-Proline:NADP+ 5-oxidoreductase (EC 1.5.1.2), encoded by proC or putA. KEGG R01251.
- H(+) + H(+) + NADPH + 1-pyrroline-3-hydroxy-5-carboxylate <-> NADP(+) + trans-4-hydroxy-L-proline zwitterion in the intracellular. trans-4-Hydroxy-L-proline:NADP+ 5-oxidoreductase (EC 1.5.1.12, 1.5.1.2), encoded by proC. KEGG R03293.
- H(+) + H(+) + NADH(2-) + 1-pyrroline-3-hydroxy-5-carboxylate <-> NAD(+) + trans-4-hydroxy-L-proline zwitterion in the intracellular. trans-4-Hydroxy-L-proline:NAD+ 5-oxidoreductase (EC 1.5.1.12, 1.5.1.2), encoded by proC. KEGG R03291.
- cis-4-hydroxy-D-proline zwitterion <-> trans-4-hydroxy-L-proline zwitterion in the intracellular. trans-4-Hydroxy-L-proline 2-epimerase (EC 5.1.1.8), encoded by BR_RS08240. KEGG R03296.
- H(+) + FADH2 + 1-pyrroline-3-hydroxy-5-carboxylate <-> trans-4-hydroxy-L-proline zwitterion + FAD in the intracellular. trans-4-Hydroxy-L-proline:(acceptor) oxidoreductase (EC 1.5.-.-, 1.5.1.12, 1.5.99.8), encoded by proC. KEGG R03295.
- H(+) + H(+) + NADH(2-) + (S)-1-pyrroline-5-carboxylate <-> L-proline + NAD(+) in the intracellular. L-Proline:NAD+ 5-oxidoreductase (EC 1.5.1.2, 1.5.99.8), encoded by proC or putA. KEGG R01248.
- 2 H2O + NAD(+) + 1-pyrroline-3-hydroxy-5-carboxylate <-> H(+) + NADH(2-) + 4-hydroxy-L-glutamate(1-) in the intracellular. L-1-Pyrroline-3-hydroxy-5-carboxylate:NAD+ oxidoreductase (EC 1.5.1.-, 1.5.1.12), encoded by putA. KEGG R04444.
- 2 H2O + NADP(+) + 1-pyrroline-3-hydroxy-5-carboxylate <-> H(+) + 4-hydroxy-L-glutamate(1-) + NADPH in the intracellular. L-1-Pyrroline-3-hydroxy-5-carboxylate:NADP+ oxidoreductase (EC 1.5.1.12), encoded by putA. KEGG R04445.
- H2O + L-4-hydroxyglutamate semialdehyde + NAD(+) <-> 2 H(+) + NADH(2-) + 4-hydroxy-L-glutamate(1-) in the intracellular. L-erythro-4-Hydroxyglutamate:NAD+ oxidoreductase (EC 1.5.1.12, 1.5.99.8), encoded by putA. KEGG R05051.
- H(+) + H(+) + NADH(2-) + 4-(L-gamma-glutamylamino)butanoate <-> gamma-glutamyl-gamma-aminobutyraldehyde + H2O + NAD(+) in the intracellular. R07417 (EC 1.2.1.-), encoded by BR_RS15580. KEGG R07417.
- gamma-L-glutamylputrescinium(1+) + H2O + dioxygen <-> gamma-glutamyl-gamma-aminobutyraldehyde + NH4(+) + hydrogen peroxide in the intracellular. R07415 (EC 1.4.3.-), encoded by BR_RS13625. KEGG R07415.
- 2 H(+) + 4-(L-gamma-glutamylamino)butanoate + NADPH <-> gamma-glutamyl-gamma-aminobutyraldehyde + H2O + NADP(+) in the intracellular. R07418 (EC 1.2.1.-), encoded by BR_RS15580. KEGG R07418.
- H2O + 4-ammoniobutanal + NADP(+) <-> 2 H(+) + 4-aminobutanoate + NADPH in the intracellular. 4-Aminobutyraldehyde:NAD+ oxidoreductase (EC 1.2.1.3), encoded by adh or BR_RS00965 or BR_RS13190 or amaB or BR_RS14800. KEGG R01986.
- H2O + 4-ammoniobutanal + NAD(+) <-> 2 H(+) + NADH(2-) + 4-aminobutanoate in the intracellular. 4-aminobutanal:NAD+ 1-oxidoreductase (EC 1.2.1.-, 1.2.1.19, 1.2.1.3), encoded by adh or BR_RS00965 or BR_RS13190 or amaB or BR_RS14800. KEGG R02549.
- 2 H(+) + NADH(2-) + 4-acetamidobutanoate <-> 4-acetamidobutanal + H2O + NAD(+) in the intracellular. N4-Acetylaminobutanal:NAD+ oxidoreductase (EC 1.2.1.3), encoded by adh or BR_RS00965 or BR_RS13190 or amaB or BR_RS14800. KEGG R05050.
- 2 H(+) + urea + H2O <-> CO(2) + 2 NH4(+) in the intracellular. Urea amidohydrolase (EC 3.5.1.5), encoded by BR_RS01250 or BR_RS01260 or ureC or BR_RS06265 or BR_RS06270 or BR_RS06275. KEGG R00131.
- H(+) + L-ornithinium(1+) <-> putrescine + CO(2) in the intracellular. L-ornithine carboxy-lyase (putrescine-forming) (EC 4.1.1.17), encoded by odc2. KEGG R00670.
- H(+) + carboxyspermidine <-> spermidine(3+) + CO(2) in the intracellular. carboxyspermidine carboxy-lyase (spermidine-forming) (EC 4.1.1.-, 4.1.1.96), encoded by nspC. KEGG R09081.
- H(+) + carboxynorspermidine <-> CO(2) + bis(3-azaniumylpropyl)azanium in the intracellular. carboxynorspermidine carboxy-lyase (norspermidine-forming) (EC 4.1.1.-, 4.1.1.96), encoded by nspC. KEGG R09082.
- H2O + agmatinium(2+) <-> urea + putrescine in the intracellular. Agmatine amidinohydrolase (EC 3.5.3.11), encoded by speB or BR_RS09010. KEGG R01157.
- H2O + 4-guanidiniumylbutanamide(1+) <-> 4-guanidinobutanoic acid zwitterion + NH4(+) in the intracellular. 4-Guanidinobutanamide amidohydrolase (EC 3.5.1.4), encoded by BR_RS10525 or BR_RS15215. KEGG R03180.
- L-ornithinium(1+) <-> L-proline + NH4(+) in the intracellular. L-ornithine ammonia-lyase (cyclizing; L-proline-forming) (EC 4.3.1.12), encoded by ocd. KEGG R00671.
- H(+) + AH2 + (S)-1-pyrroline-5-carboxylate <-> L-proline + an oxidized electron acceptor in the intracellular. L-proline:(acceptor) oxidoreductase (EC 1.5.99.8), encoded by putA or proC. KEGG R01253.
- H2O + a peptide <-> L-proline + a peptide in the intracellular. R00135 (EC 3.4.11.5), encoded by pip. KEGG R00135.
- ATP + N-acetyl-L-glutamate(2-) <-> N-acetyl-L-gamma-glutamyl phosphate(3-) + ADP in the intracellular. ATP:N-acetyl-L-glutamate 5-phosphotransferase (EC 2.7.2.8), encoded by argB. KEGG R02649.
- creatinine + H2O <-> creatine zwitterion in the intracellular. Creatinine amidohydrolase (EC 3.5.2.10), encoded by BR_RS14655. KEGG R01884.

Genes: BR_RS01250, BR_RS01260, ureC, BR_RS06265, BR_RS06270, BR_RS06275, BR_RS00345, argH, BR_RS08360, BR_RS01050, BR_RS01330, BR_RS06905, gltB, BR_RS10315, glnA, BR_RS13460, BR_RS13615, glsA, putA, rocF, argJ, argB, argC, BR_RS01410, BR_RS14030, proC, pip, BR_RS14415, BR_RS10525, BR_RS15215, speB, BR_RS09010, odc2, proB, BR_RS08470, BR_RS13625, BR_RS15580, adh, BR_RS00965, BR_RS13190, amaB, BR_RS14800, ocd, BR_RS14655, BR_RS08240, nspC

Subsystem: Arginine and proline metabolism